Organism: Kaistella treverensis. Proteins placed by automatic annotation (unreviewed entries).

Member: glutathione gamma-glutamate hydrolase (EC 3.4.19.13); gamma-glutamyltransferase (EC 2.3.2.2). Genes: SAMN05421638_0315 (A0A1I3JQ83)
  glutathione + H2O = L-cysteinylglycine + L-glutamate [RHEA:28807]
  an N-terminal (5-L-glutamyl)-[peptide] + an alpha-amino acid = 5-L-glutamyl amino acid + an N-terminal L-alpha-aminoacyl-[peptide] [RHEA:23904]
  an S-substituted glutathione + H2O = an S-substituted L-cysteinylglycine + L-glutamate [RHEA:59468]

Pathway: glutathione metabolism (sulfur metabolism) in Kaistella treverensis.
